FMN biosynthesis in Allostigmatella aurantiaca

Class: Cofactor biosynthesis. Proteins placed by automatic annotation (unreviewed entries).

Sub-pathway: FMN from riboflavin (ATP route)
Step 1 of 1: riboflavin kinase (EC 2.7.1.26); FAD synthase (EC 2.7.7.2). Genes: SAMN05444354_12620 (A0A1H8CD95)
  riboflavin + ATP = FMN + ADP + H(+) [RHEA:14357]
  FMN + ATP + H(+) = FAD + diphosphate [RHEA:17237]
